Pentose and glucuronate interconversion in Bacillus swezeyi

Class: Carbohydrate metabolism. Proteins placed by automatic annotation (unreviewed entries).

Member: glucuronate isomerase (EC 5.3.1.12). Genes: uxaC (BW143_14110, A0A1R1S005)
  D-glucuronate = D-fructuronate [RHEA:13049]
  aldehydo-D-galacturonate = keto-D-tagaturonate [RHEA:27702]
Member: mannonate dehydratase (EC 4.2.1.8). Genes: uxuA (BW143_01305, A0A1R1RQ94)
  D-mannonate = 2-dehydro-3-deoxy-D-gluconate + H2O [RHEA:20097]
